Pathway: Peroxisome - Oncorhynchus kisutch (coho salmon)
KEGG pathway oki04146
Organism: Oncorhynchus kisutch (coho salmon) (Eukaryotes > Animals > Fishes > other Teleostei)
Genes are placed on KEGG's reference pathway by orthology. The organism may not use every step.
Class: Cellular Processes > Transport and catabolism

Peroxisomes are essential organelles that play a key role in redox signalling and lipid homeostasis. They contribute to many crucial metabolic processes such as fatty acid oxidation, biosynthesis of ether lipids and free radical detoxification. The biogenesis of peroxisomes starts with the early peroxins PEX3, PEX16 and PEX19 and proceeds via several steps. The import of membrane proteins into peroxisomes needs PEX19 for recognition, targeting and insertion via docking at PEX3. Matrix proteins in the cytosol are recognized by peroxisomal targeting signals (PTS) and transported to the docking complex at the peroxisomal membrane. Peroxisomes' deficiencies lead to severe and often fatal inherited peroxisomal disorders (PD). PDs are usually classified in two groups. The first group is disorders of peroxisome biogenesis which include Zellweger syndrome, and the second group is single peroxisomal enzyme deficiencies.

[Interactions and regulation (reference wiring, genes placed by orthology)]
- pex1 is linked to pex6 (relation type not given).
- pex6 is linked to pex26 (relation type not given).
- pex7 is linked to pex5 group (pex5, pex5lb, 109888508 [PEX5], 109902179 [PEX5], 109902931 [PEX5]) (relation type not given).
- pex5 group is linked to pex14 (relation type not given).
- 109876043 [PEX13]/109876346 [PEX13] is linked to pex14 (relation type not given).

[Genes]
- 109881813: peroxisomal membrane protein PEX16 isoform X1 [K13335]
- 116359590: peroxisomal membrane protein PEX16-like isoform X1 [K13335]
- pex3 (109900758): peroxisomal biogenesis factor 3 [K13336]
- 109872081: peroxisomal biogenesis factor 19-like isoform X1 [K13337]
- 109874939: peroxisomal biogenesis factor 19 [K13337]
- 109909968: ATP-binding cassette sub-family D member 3-like [K05677; EC 7.6.2.4]
- 109871874: ATP-binding cassette sub-family D member 3 isoform X2 [K05677; EC 7.6.2.4]
- abcd3a (109875785): ATP-binding cassette sub-family D member 3 [K05677; EC 7.6.2.4]
- 109874906: ATP-binding cassette sub-family D member 3-like isoform X3 [K05677; EC 7.6.2.4]
- pex1 (109903391): peroxisome biogenesis factor 1 [K13338; EC 3.6.4.-]
- pex6 (109890209): peroxisome biogenesis factor 6 [K13339; EC 3.6.4.-]
- pex26 (109896610): peroxisome assembly protein 26 isoform X1 [K13340]
- pex7 (109866646): peroxisomal biogenesis factor 7 [K13341]
- pex5 (109910270): peroxisomal biogenesis factor 5 isoform X2 [K13342]
- 109888508: PEX5-related protein isoform X1 [K13342]
- pex5lb (109875373): PEX5-related protein-like isoform X1 [K13342]
- 109902179: peroxisomal targeting signal 1 receptor-like isoform X2 [K13342]
- 109902931: PEX5-related protein [K13342]
- pex14 (109908029): peroxisomal membrane protein PEX14 [K13343]
- 109876043: peroxisomal membrane protein PEX13-like isoform X1 [K13344]
- 109876346: peroxisomal membrane protein PEX13-like isoform X1 [K13344]
- pex12 (109873241): peroxisome assembly protein 12 [K13345]
- pex10 (109869654): LOW QUALITY PROTEIN: peroxisome biogenesis factor 10 [K13346; EC 2.3.2.27]
- pex10 (109876514): peroxisome biogenesis factor 10 [K13346; EC 2.3.2.27]
- pex2 (109878546): peroxisome biogenesis factor 2 [K06664; EC 2.3.2.27, 2.3.2.36]
- pxmp2 (109895974): peroxisomal membrane protein 2 isoform X1 [K13347]
- 109889119: mpv17-like protein 2 [K13348]
- mpv17 (109866148): protein Mpv17 isoform X1 [K13348]
- 109883200: mpv17-like protein [K13349]
- 109886153: mpv17-like protein [K13349]
- 109876376: mpv17-like protein [K13349]
- 116363543: mpv17-like protein [K13349]
- 109885953: mpv17-like protein [K13349]
- 109886260: mpv17-like protein [K13349]
- pxmp4 (109890302): peroxisomal membrane protein 4 [K13350]
- pex11a (109889387): peroxisomal membrane protein 11A [K13351]
- 109875846: peroxisomal membrane protein 11B [K13352]
- 109907451: peroxisomal membrane protein 11B-like [K13352]
- pex11g (109889134): peroxisomal membrane protein 11C isoform X1 [K13353]
- slc25a17l (109876958): peroxisomal membrane protein PMP34 isoform X1 [K13354]
- 109898274: peroxisomal membrane protein PMP34 isoform X2 [K13354]
- 109891882: peroxisomal membrane protein PMP34-like [K13354]
- 109876961: 2-hydroxyacyl-CoA lyase 1 isoform X1 [K12261; EC 4.1.2.63]
- 116365063: 2-hydroxyacyl-CoA lyase 1-like [K12261; EC 4.1.2.63]
- amacr (109868013): alpha-methylacyl-CoA racemase [K01796; EC 5.1.99.4]
- 109910359: phytanoyl-CoA dioxygenase, peroxisomal [K00477; EC 1.14.11.18]
- 109879966: phytanoyl-CoA dioxygenase, peroxisomal-like [K00477; EC 1.14.11.18]
- 109875945: acyl-CoA oxidase [K00232; EC 1.3.3.6]
- acox3 (109896850): peroxisomal acyl-coenzyme A oxidase 3 isoform X1 [K00232; EC 1.3.3.6]
- acox1 (109865721): peroxisomal acyl-coenzyme A oxidase 1 isoform X1 [K00232; EC 1.3.3.6]
- hsd17b4 (109875358): peroxisomal multifunctional enzyme type 2 [K12405; EC 1.1.1.-, 4.2.1.107, 4.2.1.119]
- scp2a (109874803): non-specific lipid-transfer protein isoform X1 [K08764; EC 2.3.1.176]
- 109894173: bile acid-CoA:amino acid N-acyltransferase [K00659; EC 2.3.1.65, 3.1.2.27, 3.1.2.2]
- ehhadh (109882746): peroxisomal bifunctional enzyme isoform X1 [K07514; EC 4.2.1.17, 1.1.1.35, 5.3.3.8]
- acaa1 (109880058): 3-ketoacyl-CoA thiolase, peroxisomal [K07513; EC 2.3.1.16]
- decr2 (109865927): peroxisomal 2,4-dienoyl-CoA reductase isoform X1 [K13237; EC 1.3.1.124]
- ech1 (109905550): delta(3,5)-Delta(2,4)-dienoyl-CoA isomerase, mitochondrial-like [K12663; EC 5.3.3.21]
- abcd1 (109880242): ATP-binding cassette sub-family D member 1 [K05675; EC 7.6.2.4]
- abcd2 (109896818): ATP-binding cassette sub-family D member 2 [K05676; EC 7.6.2.4]
- 109864383: ATP-binding cassette sub-family D member 2 [K05676; EC 7.6.2.4]
- abcd4 (109879625): ATP-binding cassette sub-family D member 4 isoform X1 [K05678; EC 7.6.2.8]
- 109882243: very long-chain acyl-CoA synthetase-like [K08746; EC 6.2.1.-, 6.2.1.3]
- 109882237: very long-chain acyl-CoA synthetase-like [K08746; EC 6.2.1.-, 6.2.1.3]
- 116359628: very long-chain acyl-CoA synthetase-like [K08746; EC 6.2.1.-, 6.2.1.3]
- 109882236: very long-chain acyl-CoA synthetase-like [K08746; EC 6.2.1.-, 6.2.1.3]
- zgc:101540 (109897683): very long-chain acyl-CoA synthetase-like [K08746; EC 6.2.1.-, 6.2.1.3]
- 109905002: long-chain-fatty-acid---CoA ligase [K01897; EC 6.2.1.3]
- 109875652: long-chain-fatty-acid---CoA ligase [K01897; EC 6.2.1.3]
- acsl4a (109878598): long-chain-fatty-acid---CoA ligase [K01897; EC 6.2.1.3]
- 109892959: long-chain-fatty-acid---CoA ligase [K01897; EC 6.2.1.3]
- 109892650: long-chain-fatty-acid---CoA ligase [K01897; EC 6.2.1.3]
- 109871973: long-chain-fatty-acid---CoA ligase [K01897; EC 6.2.1.3]
- 109872242: long-chain-fatty-acid---CoA ligase [K01897; EC 6.2.1.3]
- acsl1a (109901038): long-chain-fatty-acid--CoA ligase 1 isoform X2 [K01897; EC 6.2.1.3]
- acsl6 (109872828): long-chain-fatty-acid---CoA ligase [K01897; EC 6.2.1.3]
- 109882820: long-chain-fatty-acid---CoA ligase [K01897; EC 6.2.1.3]
- 109894210: long-chain-fatty-acid---CoA ligase [K01897; EC 6.2.1.3]
- acsl5 (109865554): long-chain-fatty-acid--CoA ligase 5 [K01897; EC 6.2.1.3]
- 109875162: long-chain-fatty-acid---CoA ligase [K01897; EC 6.2.1.3]
- 109895876: long-chain-fatty-acid---CoA ligase [K01897; EC 6.2.1.3]
- pecr (109879175): peroxisomal trans-2-enoyl-CoA reductase [K07753; EC 1.3.1.38]
- 109875878: Delta3-Delta2-enoyl-CoA isomerase [K13239; EC 5.3.3.8]
- eci2 (109908747): enoyl-CoA delta isomerase 2, mitochondrial [K13239; EC 5.3.3.8]
- nudt7 (109867636): peroxisomal coenzyme A diphosphatase NUDT7 isoform X1 [K17879; EC 3.6.1.77]
- nudt13 (109865368): nucleoside diphosphate-linked moiety X motif 13 isoform X1 [K03426; EC 3.6.1.22]
- nudt12 (109884514): peroxisomal NADH pyrophosphatase NUDT12 isoform X1 [K03426; EC 3.6.1.22]
- nudt19 (109881604): nucleoside diphosphate-linked moiety X motif 19 [K13355; EC 3.6.1.77]
- acot8 (109901326): acyl-coenzyme A thioesterase 8 [K11992; EC 3.1.2.27]
- crata (109868459): carnitine O-acetyltransferase [K00624; EC 2.3.1.7]
- 109878836: carnitine O-acetyltransferase-like [K00624; EC 2.3.1.7]
- cratb (109903733): carnitine O-acetyltransferase [K00624; EC 2.3.1.7]
- 109895836: carnitine O-acetyltransferase [K00624; EC 2.3.1.7]
- 109905745: peroxisomal carnitine O-octanoyltransferase-like isoform X1 [K05940; EC 2.3.1.137]
- 116352987: peroxisomal carnitine O-octanoyltransferase-like isoform X1 [K05940; EC 2.3.1.137]
- 109884780: peroxisomal carnitine O-octanoyltransferase-like [K05940; EC 2.3.1.137]
- 109889306: malonyl-CoA decarboxylase [K01578; EC 4.1.1.9]
- 109866929: malonyl-CoA decarboxylase [K01578; EC 4.1.1.9]
- gnpat (109900742): dihydroxyacetone phosphate acyltransferase [K00649; EC 2.3.1.42]
- gnpat2 (109885185): dihydroxyacetone phosphate acyltransferase [K00649; EC 2.3.1.42]
- 109870994: alkyldihydroxyacetonephosphate synthase, peroxisomal isoform X3 [K00803; EC 2.5.1.26]
- agps (109866908): alkyldihydroxyacetonephosphate synthase, peroxisomal isoform X1 [K00803; EC 2.5.1.26]
- 109889587: fatty acyl-CoA reductase 1-like isoform X1 [K13356; EC 1.2.1.84]
- 109884014: fatty acyl-CoA reductase 1-like [K13356; EC 1.2.1.84]
- 109880583: fatty acyl-CoA reductase 1-like [K13356; EC 1.2.1.84]
- far1 (109867227): fatty acyl-CoA reductase 1-like isoform X1 [K13356; EC 1.2.1.84]
- 109871508: mevalonate kinase [K00869; EC 2.7.1.36]
- mvk (109895662): mevalonate kinase [K00869; EC 2.7.1.36]
- pmvk (109908131): phosphomevalonate kinase [K13273; EC 2.7.4.2]
- agxta (109881853): serine--pyruvate aminotransferase [K00830; EC 2.6.1.44, 2.6.1.45, 2.6.1.51]
- agxtb (109875060): alanine-glyoxylate transaminase / serine-glyoxylate transaminase / serine-pyruvate transaminase [K00830; EC 2.6.1.44, 2.6.1.45, 2.6.1.51]
- dao (109895969): D-amino-acid oxidase isoform X4 [K00273; EC 1.4.3.3]
- ddo (109904296): D-aspartate oxidase isoform X2 [K00272; EC 1.4.3.1]
- 109867781: isocitrate dehydrogenase [K00031; EC 1.1.1.42]
- 109889376: isocitrate dehydrogenase [K00031; EC 1.1.1.42]
- 109877235: isocitrate dehydrogenase [K00031; EC 1.1.1.42]
- 109881709: isocitrate dehydrogenase [K00031; EC 1.1.1.42]
- 116362575: isocitrate dehydrogenase [K00031; EC 1.1.1.42]
- idh2 (109867279): isocitrate dehydrogenase [NADP], mitochondrial isoform X1 [K00031; EC 1.1.1.42]
- paox (109889726): peroxisomal N(1)-acetyl-spermine/spermidine oxidase [K00308; EC 1.5.3.13]
- pipox (109909225): peroxisomal sarcosine oxidase isoform X1 [K00306; EC 1.5.3.1, 1.5.3.7]
- hmgcll1 (109870369): hydroxymethylglutaryl-CoA lyase [K01640; EC 4.1.3.4]
- 109899863: hydroxymethylglutaryl-CoA lyase [K01640; EC 4.1.3.4]
- 109894591: hydroxymethylglutaryl-CoA lyase [K01640; EC 4.1.3.4]
- 109903957: hydroxymethylglutaryl-CoA lyase [K01640; EC 4.1.3.4]
- 109871358: hydroxyacid oxidase 2 isoform X1 [K11517; EC 1.1.3.15]
- 109903081: hydroxyacid oxidase 2-like isoform X8 [K11517; EC 1.1.3.15]
- hao1 (109904137): hydroxyacid oxidase 1 isoform X2 [K11517; EC 1.1.3.15]
- 109889977: catalase isoform X1 [K03781; EC 1.11.1.6]
- 109865651: catalase-like [K03781; EC 1.11.1.6]
- cat (109867216): catalase isoform X1 [K03781; EC 1.11.1.6]
- 109872940: peroxiredoxin-5, mitochondrial-like isoform X1 [K11187; EC 1.11.1.24]
- 109874126: peroxiredoxin-5, mitochondrial [K11187; EC 1.11.1.24]
- 109880474: superoxide dismutase [Cu-Zn] [K04565; EC 1.15.1.1]
- 109885306: superoxide dismutase [Cu-Zn]-like [K04565; EC 1.15.1.1]
- sod2 (109900990): superoxide dismutase [Mn], mitochondrial [K04564; EC 1.15.1.1]
- nos2b (109909545): nitric oxide synthase, inducible isoform X1 [K13241; EC 1.14.13.39]
- 109906100: nitric-oxide synthase, inducible [K13241; EC 1.14.13.39]
- 109892271: peroxiredoxin-like isoform X1 [K13279; EC 1.11.1.24]
- 109871776: peroxiredoxin-1-like [K13279; EC 1.11.1.24]
- 109865858: peroxiredoxin-1-like [K13279; EC 1.11.1.24]
- 109865838: peroxiredoxin-1 [K13279; EC 1.11.1.24]
- 109874517: peroxiredoxin [K13279; EC 1.11.1.24]
- 109904342: bifunctional epoxide hydrolase 2-like [K08726; EC 3.3.2.10, 3.1.3.76]
- ephx2 (109893829): bifunctional epoxide hydrolase 2-like [K08726; EC 3.3.2.10, 3.1.3.76]
- 109868238: glutathione S-transferase kappa 1 [K13299; EC 2.5.1.18]
- 109879286: glutathione S-transferase kappa 1 [K13299; EC 2.5.1.18]
- xdh (109884874): xanthine dehydrogenase/oxidase [K00106; EC 1.17.1.4, 1.17.3.2]
- 109896965: dehydrogenase/reductase SDR family member 4 [K11147; EC 1.1.-.-]
- 109906430: dehydrogenase/reductase SDR family member 4 [K11147; EC 1.1.-.-]

[Related pathways]
- Fatty acid degradation; Primary bile acid biosynthesis; Purine metabolism; Glycerophospholipid metabolism; Ether lipid metabolism; Retinol metabolism; Terpenoid backbone biosynthesis; PPAR signaling pathway
